Organism: Phyllobacterium myrsinacearum. Proteins placed by automatic annotation (unreviewed entries).

Sub-pathway: (S)-tetrahydrodipicolinate from L-aspartate
Step 1 of 4: aspartate kinase (EC 2.7.2.4). Genes: C5750_14545 (A0A2S9JKF6), FHW16_005361 (A0A839EYR4)
  L-aspartate + ATP = 4-phospho-L-aspartate + ADP [RHEA:23776]
Step 2 of 4: aspartate-semialdehyde dehydrogenase (EC 1.2.1.11). Genes: asd (C5750_12190, A0A2S9JJ75), asd (FHW16_001576, A0A839EK72)
  L-aspartate 4-semialdehyde + phosphate + NADP(+) = 4-phospho-L-aspartate + NADPH + H(+) [RHEA:24284]
Step 3 of 4: 4-hydroxy-tetrahydrodipicolinate synthase (EC 4.3.3.7). Genes: dapA (C5750_19820, A0A2S9JE00), dapA (C5750_16255, A0A2S9JHS8), dapA (FHW16_000284, A0A839ECC3), dapA (FHW16_003485, A0A839EQT7)
  L-aspartate 4-semialdehyde + pyruvate = (2S,4S)-4-hydroxy-2,3,4,5-tetrahydrodipicolinate + H2O + H(+) [RHEA:34171]
Step 4 of 4: 4-hydroxy-tetrahydrodipicolinate reductase (EC 1.17.1.8). Genes: dapB (C5750_11645, A0A2S9JJB0)
  (S)-2,3,4,5-tetrahydrodipicolinate + NAD(+) + H2O = (2S,4S)-4-hydroxy-2,3,4,5-tetrahydrodipicolinate + NADH + H(+) [RHEA:35323]
  (S)-2,3,4,5-tetrahydrodipicolinate + NADP(+) + H2O = (2S,4S)-4-hydroxy-2,3,4,5-tetrahydrodipicolinate + NADPH + H(+) [RHEA:35331]
Step 4 of 4: 4-hydroxy-tetrahydrodipicolinate reductase (EC 1.17.1.8). Genes: dapB (FHW16_001449, A0A839EMR0)
  (S)-2,3,4,5-tetrahydrodipicolinate + NADP(+) + H2O = (2S,4S)-4-hydroxy-2,3,4,5-tetrahydrodipicolinate + NADPH + H(+) [RHEA:35331]
  (S)-2,3,4,5-tetrahydrodipicolinate + NAD(+) + H2O = (2S,4S)-4-hydroxy-2,3,4,5-tetrahydrodipicolinate + NADH + H(+) [RHEA:35323]

Sub-pathway: LL-2,6-diaminopimelate from (S)-tetrahydrodipicolinate (succinylase route)
Step 1 of 3: 2,3,4,5-tetrahydropyridine-2,6-dicarboxylate N-succinyltransferase (EC 2.3.1.117). Genes: dapD (C5750_24620, A0A2S9JA09), dapD (FHW16_001039, A0A839ELI6)
  (S)-2,3,4,5-tetrahydrodipicolinate + succinyl-CoA + H2O = (S)-2-succinylamino-6-oxoheptanedioate + CoA [RHEA:17325]
Step 3 of 3: succinyl-diaminopimelate desuccinylase (EC 3.5.1.18). Genes: dapE (C5750_24605, A0A2S9JA00), FHW16_003310 (A0A839EHX1), dapE (FHW16_001036, A0A839EII1)
  N-succinyl-(2S,6S)-2,6-diaminopimelate + H2O = (2S,6S)-2,6-diaminopimelate + succinate [RHEA:22608]

Sub-pathway: DL-2,6-diaminopimelate from LL-2,6-diaminopimelate
Step 1 of 1: diaminopimelate epimerase (EC 5.1.1.7). Genes: dapF (C5750_12390, A0A2S9JJD7), dapF (FHW16_001616, A0A839EKB6)
  (2S,6S)-2,6-diaminopimelate = meso-2,6-diaminopimelate [RHEA:15393]

Sub-pathway: L-lysine from DL-2,6-diaminopimelate
Step 1 of 1: diaminopimelate decarboxylase (EC 4.1.1.20). Genes: lysA (C5750_14325, A0A2S9JK95), lysA (FHW16_005318, A0A839EYW2)
  meso-2,6-diaminopimelate + H(+) = L-lysine + CO2 [RHEA:15101]

Pathway: L-lysine biosynthesis via DAP pathway (amino-acid biosynthesis) in Phyllobacterium myrsinacearum.
